Organism: Mus musculus (translated from human by orthology)

Regulation collected from pathway and interaction resources:
- [this gene product] acts on [this gene product] [CellChatDB; PMID 32694982, 35253643]
- Mecp2 (Methyl-CpG-binding protein 2) represses transcription of [this gene product] [Pavlidis2021; PMID 21824415]

Target: Pcdhb1
Identifier: Q91Y08